anditomin biosynthesis in Penicillium oxalicum
Subsystem of Poxalicum (Penicillium-GEMs), a genome-scale metabolic model of Penicillium oxalicum. It holds 7 reactions and 8 genes.
The model file names no subsystems; reactions are grouped by the subsystem or pathway that their identifiers have in BiGG, VMH, KEGG or MetaCyc, so a group may be only a fragment of its pathway.

1. no name ENZRXN-23346
   acetyl-CoA + 3 malonyl-CoA + 2 S-adenosyl-L-methionine => 4 CoA + 3,5-dimethylorsellinate + 3 CO2 + 2 S-adenosyl-L-homocysteine
   Genes: 9710

2. no name ENZRXN-23347
   3,5-dimethylorsellinate + a reduced electron acceptor + oxygen (OXYGEN-MOLECULE_CCO-CYTOSOL) => H2O + an oxidized electron acceptor + 4,6-dihydroxy-2-(hydroxymethyl)-3,5-dimethylbenzoate
   Genes: 407

3. no name ENZRXN-23353
   an oxidized electron acceptor + preandiloid A => a reduced electron acceptor + preandiloid B
   Genes: 9968

4. no name ENZRXN-23362
   a reduced electron acceptor + andilesin D => andilesin A + an oxidized electron acceptor
   Genes: 8736 or 9713

5. no name ENZRXN-23367
   a reduced electron acceptor + andilesin B => an oxidized electron acceptor + andilesin C
   Genes: 2702 or 4762

6. no name ENZRXN-23370
   oxygen (OXYGEN-MOLECULE_CCO-CYTOSOL) + 2-oxoglutarate + andilesin C => anditomin + CO2 + succinate (SUC_CCO-CYTOSOL) + H2O
   Genes: 9975

7. no name ENZRXN-23348
   4,6-dihydroxy-2-(hydroxymethyl)-3,5-dimethylbenzoate + H+ (PROTON_CCO-CYTOSOL) => H2O + 5,7-dihydroxy-4,6-dimethylphthalide
   Genes: 407